Cobalamine/B12 biosynthesis in Larkinella insperata LMG22510

Genome GCF_026248825.1 (Bacteroidota); 2 of 24 orthologous groups present.

- CysG, Uroporphyrinogen-III C-methyltransferase (COG0007; EC 2.1.1.107): OQ371_RS18585 (WP_265989730.1, 249 aa), OQ371_RS24125 (WP_265990969.1, 252 aa)
  uroporphyrinogen III + 2 S-adenosyl-L-methionine = precorrin-2 + 2 S-adenosyl-L-homocysteine + H(+)
- PduO, Cob(II)alamin adenosyltransferase (COG2096; EC 2.5.1.17): OQ371_RS15725 (WP_265989055.1, 183 aa)
  (1) 2 cob(II)alamin + reduced [electron-transfer flavoprotein] + 2 ATP = 2 adenosylcob(III)alamin + 2 triphosphate + oxidized [electron-transfer flavoprotein] + 3 H(+). (2) 2 cob(II)yrinate a,c diamide + reduced [electron-transfer flavoprotein] + 2 ATP = 2 adenosylcob(III)yrinate a,c-diamide + 2 triphosphate + oxidized [electron-transfer flavoprotein] + 3 H(+)
Not found in this genome: CobF (COG2243), CobJ (COG1010), CobM (COG2875), CobK (COG2099), CobL (COG2241), CobL (COG2242), CobH (COG2082), CobB (COG1797), CobN (COG1429), CobT2 (COG4547), BtuR (COG2109), CobQ (COG1492), CbiB (COG1270), CobY (COG2266), CobU (COG2087), CobS (COG0368), CbiK (COG4822), SirB (COG2138), CbiG (COG2073), CbiD (COG1903), CobT (COG2038), CbiZ (COG1865)
